DTTP biosynthesis in Schistosoma japonicum

Class: Pyrimidine metabolism. Proteins placed by automatic annotation (unreviewed entries).

Member: thymidylate synthase (EC 2.1.1.45). Genes: Q5DGT4, EWB00_006005 (A0A4Z2DTA7)
  dUMP + (6R)-5,10-methylene-5,6,7,8-tetrahydrofolate = 7,8-dihydrofolate + dTMP [RHEA:12104]
Other members. Genes: Q5DEB3, EWB00_006005 (A0A4Z2DTI3)
